Pathway: Citrate cycle (TCA cycle) - Nomascus leucogenys (northern white-cheeked gibbon)
KEGG pathway nle00020
Organism: Nomascus leucogenys (northern white-cheeked gibbon) (Eukaryotes > Animals > Mammals > Primates)
Genes are placed on KEGG's reference pathway by orthology. The organism may not use every step.
Class: Metabolism > Carbohydrate metabolism

The citrate cycle (TCA cycle, Krebs cycle) is an important aerobic pathway for the final steps of the oxidation of carbohydrates and fatty acids. The cycle starts with acetyl-CoA, the activated form of acetate, derived from glycolysis and pyruvate oxidation for carbohydrates and from beta oxidation of fatty acids. The two-carbon acetyl group in acetyl-CoA is transferred to the four-carbon compound of oxaloacetate to form the six-carbon compound of citrate. In a series of reactions two carbons in citrate are oxidized to CO2 and the reaction pathway supplies NADH for use in the oxidative phosphorylation and other metabolic processes. The pathway also supplies important precursor metabolites including 2-oxoglutarate. At the end of the cycle the remaining four-carbon part is transformed back to oxaloacetate. According to the genome sequence data, many organisms seem to lack genes for the full cycle, but contain genes for specific segments.

Citrate cycle (TCA cycle, Krebs cycle) (module M00009, complete in this genome)
(1) Acetyl-CoA + Oxaloacetate <=> Citrate. Citrate + CoA <=> Acetyl-CoA + H2O + Oxaloacetate (R00351, EC 2.3.3.1). Catalysed by citrate synthase: CS (100587642).
(2) Citrate <=> Isocitrate. Citrate <=> cis-Aconitate + H2O (R01325, EC 4.2.1.3). Catalysed by aconitate hydratase: ACO2 (100598337), ACO1 (100607117). Then: Isocitrate <=> cis-Aconitate + H2O (R01900, EC 4.2.1.3). Catalysed by aconitate hydratase: ACO2, ACO1. Alternatively: Citrate <=> Isocitrate (R01324, EC 4.2.1.3). Catalysed by aconitate hydratase: ACO2, ACO1.
(3) Isocitrate => 2-Oxoglutarate. Isocitrate + NADP+ <=> Oxalosuccinate + NADPH + H+ (R01899, EC 1.1.1.42). Catalysed by isocitrate dehydrogenase: IDH1 (100591675), IDH2 (100593459). Then: Oxalosuccinate <=> 2-Oxoglutarate + CO2 (R00268, EC 1.1.1.42). Catalysed by isocitrate dehydrogenase: IDH1, IDH2. Alternatively: Isocitrate + NADP+ <=> 2-Oxoglutarate + CO2 + NADPH + H+ (R00267, EC 1.1.1.42). Catalysed by isocitrate dehydrogenase: IDH1, IDH2. Alternatively: Isocitrate + NAD+ <=> 2-Oxoglutarate + CO2 + NADH + H+ (R00709, EC 1.1.1.41). Catalysed by isocitrate dehydrogenase (NAD+): IDH3B (100590336), IDH3G (100593540), IDH3A (100606177).
(4) 2-Oxoglutarate + Enzyme N6-(lipoyl)lysine => [Dihydrolipoyllysine-residue succinyltransferase] S-succinyldihydrolipoyllysine. 2-Oxoglutarate + Thiamin diphosphate <=> 3-Carboxy-1-hydroxypropyl-ThPP + CO2 (R00621, EC 1.2.4.2). Catalysed by 2-oxoglutarate dehydrogenase E1 component: OGDH (100592225), OGDHL (100607305). Then: 3-Carboxy-1-hydroxypropyl-ThPP + Enzyme N6-(lipoyl)lysine <=> [Dihydrolipoyllysine-residue succinyltransferase] S-succinyldihydrolipoyllysine + Thiamin diphosphate (R03316, EC 1.2.4.2). Catalysed by 2-oxoglutarate dehydrogenase E1 component: OGDH, OGDHL. Alternatively: 2-Oxoglutarate + Enzyme N6-(lipoyl)lysine <=> [Dihydrolipoyllysine-residue succinyltransferase] S-succinyldihydrolipoyllysine + CO2 (R01700, EC 1.2.4.2). Catalysed by 2-oxoglutarate dehydrogenase E1 component: OGDH, OGDHL.
(5) [Dihydrolipoyllysine-residue succinyltransferase] S-succinyldihydrolipoyllysine <=> Succinyl-CoA + Enzyme N6-(dihydrolipoyl)lysine. Succinyl-CoA + Enzyme N6-(dihydrolipoyl)lysine <=> CoA + [Dihydrolipoyllysine-residue succinyltransferase] S-succinyldihydrolipoyllysine (R02570, EC 2.3.1.61). Catalysed by 2-oxoglutarate dehydrogenase E2 component (dihydrolipoamide succinyltransferase): DLST (100582804).
(6) Enzyme N6-(dihydrolipoyl)lysine <=> Enzyme N6-(lipoyl)lysine. Enzyme N6-(dihydrolipoyl)lysine + NAD+ <=> Enzyme N6-(lipoyl)lysine + NADH + H+ (R07618, EC 1.8.1.4). Catalysed by dihydrolipoyl dehydrogenase: DLD (100582270).
(7) Succinyl-CoA <=> Succinate. GTP + Succinate + CoA <=> GDP + Orthophosphate + Succinyl-CoA (R00432, EC 6.2.1.4). Catalysed by succinyl-CoA synthetase alpha subunit: SUCLG1 (100579244); succinyl-CoA synthetase beta subunit: SUCLA2 (100584620), SUCLG2 (100595372). Alternatively: ITP + Succinate + CoA <=> IDP + Orthophosphate + Succinyl-CoA (R00727, EC 6.2.1.4). Catalysed by succinyl-CoA synthetase alpha subunit: SUCLG1; succinyl-CoA synthetase beta subunit: SUCLA2, SUCLG2.
(8) Succinate <=> Fumarate. Quinone + Succinate <=> Hydroquinone + Fumarate (R02164, EC 1.3.5.1). Catalysed by succinate dehydrogenase (ubiquinone) flavoprotein subunit: SDHA (100593202), 100600690, 101177207, 115833880, 115834056; succinate dehydrogenase (ubiquinone) iron-sulfur subunit: SDHB (100582706); succinate dehydrogenase (ubiquinone) cytochrome b560 subunit: SDHC (100607083); succinate dehydrogenase (ubiquinone) membrane anchor subunit: SDHD (100584747), 100590500.
(9) Fumarate <=> (S)-Malate. (S)-Malate <=> Fumarate + H2O (R01082, EC 4.2.1.2). Catalysed by fumarate hydratase, class II: FH (100600492).
(10) (S)-Malate <=> Oxaloacetate. (S)-Malate + NAD+ <=> Oxaloacetate + NADH + H+ (R00342, EC 1.1.1.37). Catalysed by malate dehydrogenase: MDH1 (100581689); malate dehydrogenase: MDH2 (100602020).

Pyruvate oxidation, pyruvate => acetyl-CoA (module M00307, complete in this genome)
(1) Pyruvate + Thiamin diphosphate => 2-(alpha-Hydroxyethyl)thiamine diphosphate. Pyruvate + Thiamin diphosphate <=> 2-(alpha-Hydroxyethyl)thiamine diphosphate + CO2 (R00014, EC 1.2.4.1). Catalysed by pyruvate dehydrogenase E1 component subunit alpha: PDHA1 (100587584), PDHA2 (100595000); pyruvate dehydrogenase E1 component subunit beta: PDHB (100606854).
(2) 2-(alpha-Hydroxyethyl)thiamine diphosphate + Enzyme N6-(lipoyl)lysine <=> [Dihydrolipoyllysine-residue acetyltransferase] S-acetyldihydrolipoyllysine + Thiamin diphosphate (R03270, EC 1.2.4.1). Catalysed by pyruvate dehydrogenase E1 component subunit alpha: PDHA1, PDHA2; pyruvate dehydrogenase E1 component subunit beta: PDHB.
(3) [Dihydrolipoyllysine-residue acetyltransferase] S-acetyldihydrolipoyllysine <=> Acetyl-CoA + Enzyme N6-(dihydrolipoyl)lysine. Acetyl-CoA + Enzyme N6-(dihydrolipoyl)lysine <=> CoA + [Dihydrolipoyllysine-residue acetyltransferase] S-acetyldihydrolipoyllysine (R02569, EC 2.3.1.12). Catalysed by pyruvate dehydrogenase E2 component (dihydrolipoyllysine-residue acetyltransferase): DLAT (100581962).
Alternative to steps 1-3: Pyruvate => Acetyl-CoA. Pyruvate + CoA + NAD+ <=> Acetyl-CoA + CO2 + NADH + H+ (R00209, EC 1.2.1.104). Catalysed by pyruvate dehydrogenase E1 component subunit alpha: PDHA1, PDHA2; pyruvate dehydrogenase E1 component subunit beta: PDHB; dihydrolipoyl dehydrogenase: DLD; pyruvate dehydrogenase E2 component (dihydrolipoyllysine-residue acetyltransferase): DLAT.
(4) Enzyme N6-(dihydrolipoyl)lysine <=> Enzyme N6-(lipoyl)lysine. Reaction R07618 (DLD), as in step 6 of module M00009.

Further reactions
Acetyl-CoA + Oxaloacetate <=> Citrate. ATP + Citrate + CoA <=> ADP + Orthophosphate + Acetyl-CoA + Oxaloacetate (R00352, EC 2.3.3.8). Catalysed by ATP citrate (pro-S)-lyase: ACLY (100601132).
Oxaloacetate => Phosphoenolpyruvate. GTP + Oxaloacetate <=> GDP + Phosphoenolpyruvate + CO2 (R00431, EC 4.1.1.32). Catalysed by phosphoenolpyruvate carboxykinase (GTP): PCK2 (100580806), PCK1 (100583855).
Oxaloacetate => Phosphoenolpyruvate. ITP + Oxaloacetate <=> IDP + Phosphoenolpyruvate + CO2 (R00726, EC 4.1.1.32). Catalysed by phosphoenolpyruvate carboxykinase (GTP): PCK2, PCK1.
Pyruvate => Oxaloacetate. ATP + Pyruvate + HCO3- <=> ADP + Orthophosphate + Oxaloacetate (R00344, EC 6.4.1.1). Catalysed by pyruvate carboxylase: PC (115834777).

Modules complete in this genome
Citrate cycle, first carbon oxidation, oxaloacetate => 2-oxoglutarate (M00010)
Citrate cycle, second carbon oxidation, 2-oxoglutarate => oxaloacetate (M00011)
Gluconeogenesis, oxaloacetate => fructose-6P (M00003)
Citrate cycle (TCA cycle, Krebs cycle) (M00009)
Pyruvate oxidation, pyruvate => acetyl-CoA (M00307)
